DTDP-L-rhamnose biosynthesis in Rheinheimera mesophila

Class: Carbohydrate biosynthesis. Proteins placed by automatic annotation (unreviewed entries).

Member: dTDP-4-dehydrorhamnose 3,5-epimerase (EC 5.1.3.13). Genes: rfbC (EIK76_03285, A0A3P3QS60)
  dTDP-4-dehydro-6-deoxy-alpha-D-glucose = dTDP-4-dehydro-beta-L-rhamnose [RHEA:16969]
Member: dTDP-4-dehydrorhamnose reductase (EC 1.1.1.133). Genes: rfbD (EIK76_03280, A0A3P3QPE3)
  dTDP-beta-L-rhamnose + NADP(+) = dTDP-4-dehydro-beta-L-rhamnose + NADPH + H(+) [RHEA:21796]
